One subsystem of Hypericibacter-adhaerens (paromita98/RECONSTRUCTION-OF-GENOME-SCALE-METABOLIC-MODEL), a genome-scale metabolic model of Hypericibacter adhaerens: 4 reactions and 34 genes.

1. Choline:(PQQ) 1-oxidoreductase, EC 1.1.99.1
   Choline + Pyrroloquinoline-quinone → Betaine aldehyde + PQQH2  (cytosol)
   Genes: NZ_CP042582_1_1413694_1412096 or NZ_CP042582_1_1775214_1776785 or NZ_CP042582_1_1814470_1816086 or NZ_CP042582_1_2165644_2167269 or NZ_CP042582_1_2959219_2960829 or NZ_CP042582_1_3068223_3069833 or NZ_CP042582_1_3796769_3798379 or NZ_CP042582_1_4292156_4290645 or NZ_CP042582_1_4611159_4609540 or NZ_CP042582_1_4783377_4784972 or NZ_CP042582_1_5103618_5102005 or NZ_CP042582_1_5119920_5121512 or NZ_CP042582_1_5752021_5750396 or NZ_CP042582_1_5757628_5759265 or NZ_CP042582_1_869688_871274

2. p-cumic alcohol:NAD+ oxidoreductase, EC 1.2.1.8
   H2O + Betaine aldehyde + NAD → 2 H+ + NADH + BET  (cytosol)
   Genes: NZ_CP042582_1_1089414_1090823 or NZ_CP042582_1_1413694_1412096 or NZ_CP042582_1_1453657_1452206 or NZ_CP042582_1_1775214_1776785 or NZ_CP042582_1_1793928_1795355 or NZ_CP042582_1_1814470_1816086 or NZ_CP042582_1_1991479_1992948 or NZ_CP042582_1_2165644_2167269 or NZ_CP042582_1_2425901_2427379 or NZ_CP042582_1_2951453_2950017 or NZ_CP042582_1_2959219_2960829 or NZ_CP042582_1_2965635_2967062 or NZ_CP042582_1_3060313_3058838 or NZ_CP042582_1_3068223_3069833 or NZ_CP042582_1_3361467_3360052 or NZ_CP042582_1_3796769_3798379 or NZ_CP042582_1_4032008_4030599 or NZ_CP042582_1_4076537_4075089 or NZ_CP042582_1_4292156_4290645 or NZ_CP042582_1_4611159_4609540 or NZ_CP042582_1_4783377_4784972 or NZ_CP042582_1_5062143_5063585 or NZ_CP042582_1_5103618_5102005 or NZ_CP042582_1_5118414_5119880 or NZ_CP042582_1_5119920_5121512 or NZ_CP042582_1_5321901_5320552 or NZ_CP042582_1_5355824_5357293 or NZ_CP042582_1_5752021_5750396 or NZ_CP042582_1_5757628_5759265 or NZ_CP042582_1_714560_713142 or NZ_CP042582_1_716219_714801 or NZ_CP042582_1_722158_720719 or NZ_CP042582_1_869688_871274 or NZ_CP042582_1_957143_958567

3. p-Cumic alcohol:NADP+ oxidoreductase, EC 1.2.1.8
   H2O + Betaine aldehyde + NADP ⇌ 2 H+ + NADPH + BET  (cytosol)
   Genes: NZ_CP042582_1_1089414_1090823 or NZ_CP042582_1_1413694_1412096 or NZ_CP042582_1_1453657_1452206 or NZ_CP042582_1_1775214_1776785 or NZ_CP042582_1_1793928_1795355 or NZ_CP042582_1_1814470_1816086 or NZ_CP042582_1_1991479_1992948 or NZ_CP042582_1_2165644_2167269 or NZ_CP042582_1_2425901_2427379 or NZ_CP042582_1_2951453_2950017 or NZ_CP042582_1_2959219_2960829 or NZ_CP042582_1_2965635_2967062 or NZ_CP042582_1_3060313_3058838 or NZ_CP042582_1_3068223_3069833 or NZ_CP042582_1_3361467_3360052 or NZ_CP042582_1_3796769_3798379 or NZ_CP042582_1_4032008_4030599 or NZ_CP042582_1_4076537_4075089 or NZ_CP042582_1_4292156_4290645 or NZ_CP042582_1_4611159_4609540 or NZ_CP042582_1_4783377_4784972 or NZ_CP042582_1_5062143_5063585 or NZ_CP042582_1_5103618_5102005 or NZ_CP042582_1_5118414_5119880 or NZ_CP042582_1_5119920_5121512 or NZ_CP042582_1_5321901_5320552 or NZ_CP042582_1_5355824_5357293 or NZ_CP042582_1_5752021_5750396 or NZ_CP042582_1_5757628_5759265 or NZ_CP042582_1_714560_713142 or NZ_CP042582_1_716219_714801 or NZ_CP042582_1_722158_720719 or NZ_CP042582_1_869688_871274 or NZ_CP042582_1_957143_958567

4. Choline 1-oxidoreductase, EC 1.1.99.1
   H2O + Betaine aldehyde + Pyrroloquinoline-quinone → H+ + BET + PQQH2  (cytosol)
   Genes: NZ_CP042582_1_1413694_1412096 or NZ_CP042582_1_1775214_1776785 or NZ_CP042582_1_1814470_1816086 or NZ_CP042582_1_2165644_2167269 or NZ_CP042582_1_2959219_2960829 or NZ_CP042582_1_3068223_3069833 or NZ_CP042582_1_3796769_3798379 or NZ_CP042582_1_4292156_4290645 or NZ_CP042582_1_4611159_4609540 or NZ_CP042582_1_4783377_4784972 or NZ_CP042582_1_5103618_5102005 or NZ_CP042582_1_5119920_5121512 or NZ_CP042582_1_5752021_5750396 or NZ_CP042582_1_5757628_5759265 or NZ_CP042582_1_869688_871274

Genes: NZ_CP042582_1_1089414_1090823, NZ_CP042582_1_1413694_1412096, NZ_CP042582_1_1453657_1452206, NZ_CP042582_1_1775214_1776785, NZ_CP042582_1_1793928_1795355, NZ_CP042582_1_1814470_1816086, NZ_CP042582_1_1991479_1992948, NZ_CP042582_1_2165644_2167269, NZ_CP042582_1_2425901_2427379, NZ_CP042582_1_2951453_2950017, NZ_CP042582_1_2959219_2960829, NZ_CP042582_1_2965635_2967062, NZ_CP042582_1_3060313_3058838, NZ_CP042582_1_3068223_3069833, NZ_CP042582_1_3361467_3360052, NZ_CP042582_1_3796769_3798379, NZ_CP042582_1_4032008_4030599, NZ_CP042582_1_4076537_4075089, NZ_CP042582_1_4292156_4290645, NZ_CP042582_1_4611159_4609540, NZ_CP042582_1_4783377_4784972, NZ_CP042582_1_5062143_5063585, NZ_CP042582_1_5103618_5102005, NZ_CP042582_1_5118414_5119880, NZ_CP042582_1_5119920_5121512, NZ_CP042582_1_5321901_5320552, NZ_CP042582_1_5355824_5357293, NZ_CP042582_1_5752021_5750396, NZ_CP042582_1_5757628_5759265, NZ_CP042582_1_714560_713142, NZ_CP042582_1_716219_714801, NZ_CP042582_1_722158_720719, NZ_CP042582_1_869688_871274, NZ_CP042582_1_957143_958567

Subsystem: glycine betaine biosynthesis I (Gram-negative bacteria)